# Biotin metabolism - Affinundibacterium cyanobacteriorum
KEGG pathway ucy00780
Organism: Affinundibacterium cyanobacteriorum (Prokaryotes > Bacteria > Betaproteobacteria > Affinundibacterium)
Derived from the reference map by orthology, which does not show that the pathway is active here.
Only part of this genome's gene assignments is listed here.
Class: Metabolism > Metabolism of cofactors and vitamins

[Biotin biosynthesis, pimeloyl-ACP/CoA => biotin (module M00123, complete in this genome)]
1. Pimeloyl-[acyl-carrier protein] => 8-Amino-7-oxononanoate. Pimeloyl-[acyl-carrier protein] + L-Alanine <=> 8-Amino-7-oxononanoate + Acyl-carrier protein + CO2 (R10124, EC 2.3.1.47). Catalysed by 8-amino-7-oxononanoate synthase: bioF (RF679_17375).
2. New starting compound: Pimeloyl-CoA => 8-Amino-7-oxononanoate. Pimeloyl-CoA + L-Alanine <=> 8-Amino-7-oxononanoate + CoA + CO2 (R03210, EC 2.3.1.47). Catalysed by 8-amino-7-oxononanoate synthase: bioF.
3. 8-Amino-7-oxononanoate => 7,8-Diaminononanoate. S-Adenosyl-L-methionine + 8-Amino-7-oxononanoate <=> S-Adenosyl-4-methylthio-2-oxobutanoate + 7,8-Diaminononanoate (R03231, EC 2.6.1.62). Catalysed by adenosylmethionine---8-amino-7-oxononanoate aminotransferase: bioA (RF679_17380).
4. 7,8-Diaminononanoate => Dethiobiotin. ATP + 7,8-Diaminononanoate + CO2 <=> ADP + Orthophosphate + Dethiobiotin (R03182, EC 6.3.3.3). Catalysed by dethiobiotin synthetase: bioD (RF679_17370).
5. Dethiobiotin => Biotin. Dethiobiotin + Sulfur donor + 2 S-Adenosyl-L-methionine + 2 e- + 2 H+ <=> Biotin + 2 L-Methionine + 2 5'-Deoxyadenosine (R01078, EC 2.8.1.6). Catalysed by biotin synthase: bioB (RF679_17365).

[Pimeloyl-ACP biosynthesis, BioC-BioH pathway, malonyl-ACP => pimeloyl-ACP (module M00572, partly present)]
1. Malonyl-[acyl-carrier protein] => Malonyl-[acp] methyl ester. Reaction R09543.
2. Malonyl-[acp] methyl ester => 3-Ketoglutaryl-[acp] methyl ester. Malonyl-[acp] methyl ester + Malonyl-[acyl-carrier protein] <=> 3-Ketoglutaryl-[acp] methyl ester + CO2 + Acyl-carrier protein (R10115, EC 2.3.1.179). Catalysed by 3-oxoacyl-[acyl-carrier-protein] synthase II: fabF (RF679_09025).
3. 3-Ketoglutaryl-[acp] methyl ester => 3-Hydroxyglutaryl-[acp] methyl ester. 3-Ketoglutaryl-[acp] methyl ester + NADPH + H+ <=> 3-Hydroxyglutaryl-[acp] methyl ester + NADP+ (R10116, EC 1.1.1.100). Catalysed by 3-oxoacyl-[acyl-carrier protein] reductase: fabG (RF679_04515), fabG (RF679_09015).
4. 3-Hydroxyglutaryl-[acp] methyl ester => Enoylglutaryl-[acp] methyl ester. 3-Hydroxyglutaryl-[acp] methyl ester <=> Enoylglutaryl-[acp] methyl ester + H2O (R10117, EC 4.2.1.59). Catalysed by 3-hydroxyacyl-[acyl-carrier-protein] dehydratase: fabZ (RF679_09230).
5. Enoylglutaryl-[acp] methyl ester => Glutaryl-[acp] methyl ester. Enoylglutaryl-[acp] methyl ester + NADPH + H+ <=> Glutaryl-[acp] methyl ester + NADP+ (R10118, EC 1.3.1.10). Catalysed by enoyl-[acyl-carrier protein] reductase I: fabI (RF679_13040).
6. Glutaryl-[acp] methyl ester => 3-Ketopimeloyl-[acp] methyl ester. Glutaryl-[acp] methyl ester + Malonyl-[acyl-carrier protein] <=> 3-Ketopimeloyl-[acp] methyl ester + CO2 + Acyl-carrier protein (R10119, EC 2.3.1.179). Catalysed by 3-oxoacyl-[acyl-carrier-protein] synthase II: fabF.
7. 3-Ketopimeloyl-[acp] methyl ester => 3-Hydroxypimeloyl-[acp] methyl ester. 3-Ketopimeloyl-[acp] methyl ester + NADPH + H+ <=> 3-Hydroxypimeloyl-[acp] methyl ester + NADP+ (R10120, EC 1.1.1.100). Catalysed by 3-oxoacyl-[acyl-carrier protein] reductase: fabG.
8. 3-Hydroxypimeloyl-[acp] methyl ester => Enoylpimeloyl-[acp] methyl ester. 3-Hydroxypimeloyl-[acp] methyl ester <=> Enoylpimeloyl-[acp] methyl ester + H2O (R10121, EC 4.2.1.59). Catalysed by 3-hydroxyacyl-[acyl-carrier-protein] dehydratase: fabZ.
9. Enoylpimeloyl-[acp] methyl ester => Pimeloyl-[acyl-carrier protein] methyl ester. Enoylpimeloyl-[acp] methyl ester + NADPH + H+ <=> Pimeloyl-[acyl-carrier protein] methyl ester + NADP+ (R10122, EC 1.3.1.10). Catalysed by enoyl-[acyl-carrier protein] reductase I: fabI.
10. Pimeloyl-[acyl-carrier protein] methyl ester => Pimeloyl-[acyl-carrier protein]. Reaction R09725.

[Further reactions]
  8-Amino-7-(carboxyamino)nonanoate => Dethiobiotin. 8-Amino-7-(carboxyamino)nonanoate + ATP <=> Dethiobiotin + ADP + Orthophosphate (R12934, EC 6.3.3.3). Catalysed by dethiobiotin synthetase: bioD.

[Modules complete in this genome]
  Biotin biosynthesis, pimeloyl-ACP/CoA => biotin (M00123)
